EMBL GEMs Mastigocoleus testarum BC008: Amino Acid Metabolism
Organism: Mastigocoleus testarum BC008
3 reactions and 4 genes.
The model file names no subsystems; reactions are grouped by the subsystem or pathway that their identifiers have in BiGG, VMH, KEGG or MetaCyc, so a group may be only a fragment of its pathway.

1. Phenylacetate-CoA ligase (indoleacetate) (PACCOAL3)
   ATP + CoA + Indole 3 acetate → AMP + Diphosphate + S-2-(indol-3-yl)acetyl-CoA  (cytosol)
   Genes: WP_027844820.1

2. PUTA3, EC 1.2.1.88
   L-Glutamate 5-semialdehyde + H2O + NAD+ → L-Glutamate + 2 H+ + NADH  (cytosol)
   Genes: WP_058183219.1

3. Ornithine transacetylase (ORNTAC), EC 2.3.1.35
   N2-Acetyl-L-ornithine + L-Glutamate ⇌ N-Acetyl-L-glutamate + Ornithine  (cytosol)
   Genes: WP_027841415.1 or WP_027845882.1

Genes: WP_027841415.1, WP_027845882.1, WP_027844820.1, WP_058183219.1